Redox homeostasis > tocopherol biosynthesis > phytyl-phosphate kinase (VTE6)
Lolium perenne, MapMan bin assignment (PLAZA 5.0)

Identifier: 10.6.8
Parent bin: Redox homeostasis > tocopherol biosynthesis

Genes assigned to this bin (1):
- V3.Lp_chr3_0G16608
